Arachidonic acid metabolism - Pseudoalteromonas aliena
KEGG pathway paln00590
Organism: Pseudoalteromonas aliena (Prokaryotes > Bacteria > other Gammaproteobacteria > Pseudoalteromonas)
The steps and any description are KEGG's general ones. This genome's genes are matched to them by orthology.
Only part of this genome's gene assignments is listed here.
Class: Metabolism > Lipid metabolism

[Reactions]
Phosphatidylcholine <=> Arachidonate. Phosphatidylcholine + H2O <=> 1-Acyl-sn-glycero-3-phosphocholine + Arachidonate (R01317, EC 3.1.1.4). Catalysed by phospholipase A1/A2: B0W48_09405.
Leukotriene A4 => Leukotriene B4. Leukotriene A4 + H2O <=> Leukotriene B4 (R03057, EC 3.3.2.6). Catalysed by leukotriene-A4 hydrolase: B0W48_07555.
